# Butanoate metabolism - Slackia heliotrinireducens
KEGG pathway shi00650
Organism: Slackia heliotrinireducens (Prokaryotes > Bacteria > Actinomycetota > Slackia)
Derived from the reference map by orthology, which does not show that the pathway is active here.
Class: Metabolism > Carbohydrate metabolism

Reactions
* Succinate <=> Fumarate. Quinone + Succinate <=> Hydroquinone + Fumarate (R02164, EC 1.3.5.1). Catalysed by succinate dehydrogenase flavoprotein subunit: Shel_03870; succinate dehydrogenase iron-sulfur subunit: Shel_03880, Shel_26930; succinate dehydrogenase cytochrome b subunit: Shel_26920.
* Pyruvate => (S)-2-Acetolactate. (S)-2-Acetolactate + CO2 <=> 2 Pyruvate (R00226, EC 2.2.1.6). Catalysed by acetolactate synthase I/II/III large subunit: Shel_01970; acetolactate synthase I/III small subunit: Shel_01980.
* Pyruvate => Acetyl-CoA. 2 Reduced ferredoxin + Acetyl-CoA + CO2 + 2 H+ <=> 2 Oxidized ferredoxin + Pyruvate + CoA (R01196, EC 1.2.7.1, 1.2.7.11). Catalysed by 2-oxoglutarate/2-oxoacid ferredoxin oxidoreductase subunit alpha: Shel_17590; 2-oxoglutarate/2-oxoacid ferredoxin oxidoreductase subunit beta: Shel_17600; pyruvate-ferredoxin/flavodoxin oxidoreductase: Shel_08510.
* (S)-3-Hydroxybutanoyl-CoA <=> Acetoacetyl-CoA. (S)-3-Hydroxybutanoyl-CoA + NADP+ <=> Acetoacetyl-CoA + NADPH + H+ (R01976, EC 1.1.1.157). Catalysed by 3-hydroxybutyryl-CoA dehydrogenase: Shel_02640.
